Pathway: Vitamin B6 metabolism - Proteus hauseri
KEGG pathway phau00750
Organism: Proteus hauseri (Prokaryotes > Bacteria > Enterobacteria > Proteus)
Derived from the reference map by orthology, which does not show that the pathway is active here.
Class: Metabolism > Metabolism of cofactors and vitamins

## Pyridoxal phosphate biosynthesis, erythrose-4P => pyridoxal-P (module M00124, complete in this genome)
Step 1: D-Erythrose 4-phosphate <=> 4-Phospho-D-erythronate. D-Erythrose 4-phosphate + NAD+ + H2O <=> 4-Phospho-D-erythronate + NADH + H+ (R01825, EC 1.2.1.72). Catalysed by D-erythrose 4-phosphate dehydrogenase: PH4a_11135.
Step 2: 4-Phospho-D-erythronate <=> 2-Oxo-3-hydroxy-4-phosphobutanoate. 4-Phospho-D-erythronate + NAD+ <=> 2-Oxo-3-hydroxy-4-phosphobutanoate + NADH + H+ (R04210, EC 1.1.1.290). Catalysed by erythronate-4-phosphate dehydrogenase: PH4a_00715.
Step 3: 2-Oxo-3-hydroxy-4-phosphobutanoate <=> O-Phospho-4-hydroxy-L-threonine. O-Phospho-4-hydroxy-L-threonine + 2-Oxoglutarate <=> 2-Oxo-3-hydroxy-4-phosphobutanoate + L-Glutamate (R05085, EC 2.6.1.52). Catalysed by phosphoserine aminotransferase: PH4a_13045.
Step 4: O-Phospho-4-hydroxy-L-threonine => 2-Amino-3-oxo-4-phosphonooxybutyrate. O-Phospho-4-hydroxy-L-threonine + NAD+ <=> 2-Amino-3-oxo-4-phosphonooxybutyrate + NADH + H+ (R05681, EC 1.1.1.262). Catalysed by 4-hydroxythreonine-4-phosphate dehydrogenase: pdxA (PH4a_03910).
Step 5: 2-Amino-3-oxo-4-phosphonooxybutyrate => 3-Amino-2-oxopropyl phosphate. 2-Amino-3-oxo-4-phosphonooxybutyrate <=> 3-Amino-2-oxopropyl phosphate + CO2 (R07406, EC 1.1.1.262). Catalysed by 4-hydroxythreonine-4-phosphate dehydrogenase: pdxA.
Step 6: 3-Amino-2-oxopropyl phosphate => Pyridoxine phosphate. 3-Amino-2-oxopropyl phosphate + 1-Deoxy-D-xylulose 5-phosphate <=> Pyridoxine phosphate + Orthophosphate + 2 H2O (R05838, EC 2.6.99.2). Catalysed by pyridoxine 5-phosphate synthase: PH4a_01655.
Step 7: Pyridoxine phosphate => Pyridoxal phosphate. Pyridoxine phosphate + Oxygen <=> Hydrogen peroxide + Pyridoxal phosphate (R00278, EC 1.4.3.5). Catalysed by pyridoxamine 5'-phosphate oxidase: pdxH (PH4a_14515).

## Further reactions
  O-Phospho-4-hydroxy-L-threonine => 4-Hydroxy-L-threonine. O-Phospho-4-hydroxy-L-threonine + H2O <=> 4-Hydroxy-L-threonine + Orthophosphate (R05086, EC 4.2.3.1). Catalysed by threonine synthase: PH4a_10030.
  Pyridoxal => Pyridoxal phosphate. ATP + Pyridoxal <=> ADP + Pyridoxal phosphate (R00174, EC 2.7.1.35). Catalysed by pyridoxine kinase: PH4a_14525.
  Pyridoxine <=> Pyridoxal. Pyridoxine + Oxygen <=> Pyridoxal + Hydrogen peroxide (R01711, EC 1.4.3.5). Catalysed by pyridoxamine 5'-phosphate oxidase: pdxH.
  Pyridoxine => Pyridoxine phosphate. ATP + Pyridoxine <=> ADP + Pyridoxine phosphate (R01909, EC 2.7.1.35). Catalysed by pyridoxine kinase: PH4a_14525.
  Pyridoxamine phosphate => Pyridoxal phosphate. Pyridoxamine phosphate + H2O + Oxygen <=> Pyridoxal phosphate + Ammonia + Hydrogen peroxide (R00277, EC 1.4.3.5). Catalysed by pyridoxamine 5'-phosphate oxidase: pdxH.
  Pyridoxamine <=> Pyridoxal. Pyridoxamine + H2O + Oxygen <=> Pyridoxal + Ammonia + Hydrogen peroxide (R01710, EC 1.4.3.5). Catalysed by pyridoxamine 5'-phosphate oxidase: pdxH.
  Pyridoxamine => Pyridoxamine phosphate. ATP + Pyridoxamine <=> ADP + Pyridoxamine phosphate (R02493, EC 2.7.1.35). Catalysed by pyridoxine kinase: PH4a_14525.

## Modules complete in this genome
  Pyridoxal phosphate biosynthesis, erythrose-4P => pyridoxal-P (M00124)
